Organism: Pyrus bretschneideri
Source: PlantRegMap
Method: promoter motif matches that lie in conserved elements or pass the FunTFBS conservation filter

Targets with a functional binding site (FunTFBS) (3):
Pbr010520.1, Pbr015250.1, Pbr021970.1

Targets with a motif in a conserved element (10):
Pbr000613.1, Pbr002413.1, Pbr003649.1, Pbr005951.1, Pbr006264.1, Pbr006873.1, Pbr011348.1, Pbr011987.1, Pbr013556.1, Pbr020126.1

Regulon: Pbr039075.1 targets
